L-methionine biosynthesis via de novo pathway in Klebsormidium nitens

Class: Amino-acid biosynthesis. Proteins placed by automatic annotation (unreviewed entries).

Sub-pathway: L-homoserine from L-aspartate
Step 1 of 3: aspartate kinase (EC 2.7.2.4). Genes: KFL_003090050 (A0A1Y1IF53)
  L-aspartate + ATP = 4-phospho-L-aspartate + ADP [RHEA:23776]
Step 1 of 3: aspartate kinase (EC 2.7.2.4); homoserine dehydrogenase (EC 1.1.1.3). Genes: KFL_000180510 (A0A1Y1HSG9)
  L-aspartate + ATP = 4-phospho-L-aspartate + ADP [RHEA:23776]
  L-homoserine + NADP(+) = L-aspartate 4-semialdehyde + NADPH + H(+) [RHEA:15761]
Step 2 of 3: aspartate-semialdehyde dehydrogenase (EC 1.2.1.11). Genes: KFL_000540320 (A0A0U9HID0)
  L-aspartate 4-semialdehyde + phosphate + NADP(+) = 4-phospho-L-aspartate + NADPH + H(+) [RHEA:24284]
Step 3 of 3: homoserine dehydrogenase (EC 1.1.1.3). Genes: KFL_007760050 (A0A1Y1IRM1)
  L-homoserine + NADP(+) = L-aspartate 4-semialdehyde + NADPH + H(+) [RHEA:15761]

Sub-pathway: L-methionine from L-homocysteine (MetE route)
Step 1 of 1: 5-methyltetrahydropteroyltriglutamate--homocysteine S-methyltransferase (EC 2.1.1.14). Genes: KFL_000780210 (A0A1Y1HVY6)
  5-methyltetrahydropteroyltri-L-glutamate + L-homocysteine = tetrahydropteroyltri-L-glutamate + L-methionine [RHEA:21196]

Not placed at a step:
Other members. Genes: KFL_008680030 (A0A1Y1IQU7)
